Organism: Danio rerio

Inferred computationally, by protein orthology, from the curated human pathway; names of forms and residue numbers follow that pathway's proteins.

Steps (the source gives no order):

Step 1. 5-hydroxyindole acetaldehyde to 5-hydroxyindole acetic acid
Reaction: NAD + HIALD -> HIAA + H+ + NADH
Location: mitochondrial matrix
Enzyme or catalyst: ALDH2 tetramer, aldehyde dehydrogenase (NAD+) activity (EC 1.2.1.3)
Where:
  HIALD = (5-hydroxyindol-3-yl)acetaldehyde
  HIAA = (5-hydroxyindol-3-yl)acetic acid
  ALDH2 tetramer = complex of 4 aldh2.2
PMID: 8778744, 17010132

Step 2. MAOA:FAD oxidatively deaminates of 5HT
Reaction: 5HT + O2 + H2O -> H2O2 + 5HIALD + NH4+
Location: cytosol
Enzyme or catalyst: MAOA:FAD [mitochondrial outer membrane], primary methylamine oxidase activity (EC 1.4.3.21)
Where:
  5HT = serotonin(1+)
  5HIALD = (5-hydroxyindol-3-yl)acetaldehyde
  MAOA:FAD = complex of FAD(3-), MAOA
PMID: 2764901, 6408492
Follows, from another pathway: SERT mediates serotonin uptake

Members (2): aldh2.2, maoa

Name of the pathway: Metabolism of serotonin
Reactome R-DRE-380612; GO: serotonin catabolic process (GO:0042429)

Parent pathway: Clearance of seratonin